A KEGG organism pathway
Organism: Vreelandella venusta MA-ZP17-13 (Prokaryotes > Bacteria > other Gammaproteobacteria > Vreelandella)
Derived from the reference map by orthology, which does not show that the pathway is active here.

[Interactions and regulation (reference wiring, genes placed by orthology)]
- ptsP activates EI420_07225 [fruA] by phosphorylation.
- pfkB is linked to beta-D-Fructose 1,6-bisphosphate (relation type not given).
- N-Acetyl-D-glucosamine is linked to EI420_05565 [nagE] (relation type not given).
- EI420_05565 [nagE] is linked to N-Acetyl-D-glucosamine 6-phosphate (relation type not given).
- ptsP activates EI420_12175 [ptsO] by phosphorylation.
- EI420_12175 [ptsO] activates ptsN by phosphorylation.
- Nitrogen is linked to ptsN (relation type not given).

[Genes]
- EI420_05565: PTS N-acetyl-D-glucosamine transporter [K02804; EC 2.7.1.193]
- ptsP (EI420_05560): phosphoenolpyruvate--protein phosphotransferase [K23993; EC 2.7.3.9, 2.7.1.202]
- ptsP (EI420_07235): phosphoenolpyruvate--protein phosphotransferase [K23993; EC 2.7.3.9, 2.7.1.202]
- EI420_07225: PTS fructose-like transporter subunit IIB [K02770; EC 2.7.1.202]
- pfkB (EI420_07230): 1-phosphofructokinase [K00882; EC 2.7.1.56]
- ptsP (EI420_13635): phosphoenolpyruvate-protein phosphotransferase PtsP [K08484; EC 2.7.3.9]
- EI420_12175: HPr family phosphocarrier protein [K08485]
- ptsN (EI420_12165): PTS IIA-like nitrogen-regulatory protein PtsN [K02806; EC 2.7.1.-]

This pathway is Phosphotransferase system (PTS) - Vreelandella venusta MA-ZP17-13.
KEGG pathway hvn02060
Class: Environmental Information Processing > Membrane transport
